EMBL GEMs Oceanivirga salmonicida AVG 2115: genome-scale metabolic model of Oceanivirga salmonicida AVG 2115
Built automatically with CarveMe from the RefSeq genome (Machado et al. 2018, PMID 30192979).

The model has 1044 reactions, 813 metabolites and 346 genes. Metabolites by compartment: cytosol 501, extracellular space 160, periplasm 152.
The model file names no subsystems; reactions are grouped by the subsystem or pathway that their identifiers have in BiGG, VMH, KEGG or MetaCyc, so a group may be only a fragment of its pathway.

Subsystems (reactions, genes):
- Exchange and demand reactions: 160, 0
- Transport, Inner Membrane: 94, 39
- Glycerophospholipid metabolism: 91, 9
- Nucleotide Salvage Pathway: 81, 30
- Alternate Carbon Metabolism: 80, 65
- Transport: 74, 62
- Transport, Outer Membrane Porin: 71, 2
- Cofactor and Prosthetic Group Biosynthesis: 51, 22
- Cell Envelope Biosynthesis: 41, 18
- Transport, extracellular: 34, 13
- Glycolysis / Gluconeogenesis: 23, 21
- Methionine Metabolism: 15, 6
- Pyruvate metabolism: 11, 8
- Purine and Pyrimidine Biosynthesis: 11, 6
- Reactions with no subsystem: 11, 5
- Inorganic Ion Transport and Metabolism: 11, 9
- Murein Recycling: 10, 4
- Pentose phosphate pathway: 9, 8
- Transport, Outer Membrane: 7, 1
- Murein Biosynthesis: 7, 3
- Amino acids and related molecules: 7, 5
- Arginine and proline metabolism: 6, 4
- Folate Metabolism: 6, 2
- Sterol Biosynthesis: 6, 3
- Aromatic Compounds Degradation, B Ketoadipate pathway: 5, 1
- Alanine and Aspartate Metabolism: 5, 5
- Methylglyoxal Metabolism: 5, 2
- Threonine and Lysine Metabolism: 5, 5
- Carbohydrates and related molecules: 5, 3
- Glycine and Serine Metabolism: 5, 5
- Citric Acid Cycle: 4, 4
- Nitrogen metabolism: 4, 1
- Aromatic Compound degradation: 4, 1
- Pyrimidine metabolism: 4, 3
- Tyrosine, Tryptophan, and Phenylalanine Metabolism: 4, 1
- Anaplerotic Reactions: 4, 3
- Nucleotides: 3, 1
- Cysteine Metabolism: 3, 5
- Starch metabolism: 3, 2
- Oxidative Phosphorylation: 3, 3
- Folate biosynthesis: 3, 0
- NAD Metabolism: 3, 3
- Membrane Lipid Metabolism: 2, 1
- Nucleotides and nucleic acids: 2, 1
- Nucleotide Metabolism: 2, 2
- Purine metabolism: 2, 1
- TCA cycle: 2, 1
- Histidine metabolism: 2, 1
- Sulfur metabolism: 2, 0
- Glycine, serine and threonine metabolism: 2, 0
- Secondary transporters: 2, 1
- Energy Metabolism: 2, 0
- Phosphate and sulfur: 2, 0
- Galactose metabolism: 2, 2
- Glyoxylate and dicarboxylate metabolism: 2, 1
- Glycine, serine, alanine, and threonine metabolism: 2, 1
- Biomass and maintenance functions: 2, 3
- Amino Acid Metabolism: 2, 3
- Benzoate degradation: 1, 2
- Urea cycle and metabolism of amino groups: 1, 0
- Propanoate metabolism: 1, 0
- IMP Biosynthesis: 1, 0
- ARG transport: 1, 1
- Other Amino Acid Metabolism: 1, 1
- Glycerolipid metabolism: 1, 2
- Membrane bioenergetics: 1, 1
- Glutamate metabolism: 1, 0
- Glyoxylate Metabolism: 1, 1
- Glycogen Metabolism: 1, 1
- Glutathione metabolism: 1, 1
- Anaplerotic Pathway: 1, 0
- Starch and sucrose metabolism: 1, 1
- 1 2 Propanediol Catabolism: 1, 0
- Central Metabolism: 1, 1
- Photorespiration/Glyoxylate Degredation: 1, 1
- Vitamins and Cofactor Biosynthesis: 1, 0
- Fructose and mannose metabolism: 1, 0
- SUCC transport: 1, 1
- ATP-driven transport: 1, 5
- Valine, leucine, and isoleucine metabolism: 1, 2
- Tryptophan metabolism: 1, 1

Biomass reaction Biomass reaction: 0.000215957 10-Formyltetrahydrofolate + 0.497466 L-Alanine + 0.000215957 S-Adenosyl-L-methionine + 0.286451 L-Arginine + 0.233442 L-Asparagine + 0.233442 L-Aspartate + 52.4155 ATP + 0.00504062 Calcium + 0.00504062 Chloride + 0.000557809 Coenzyme A + 9.68419e-05 Co2+ + 0.129292 CTP + 0.000686609 Cu2+ + 0.0886878 L-Cysteine + 0.0253397 DATP + 0.0261638 DCTP + 0.0261638 DGTP + 0.0253397 DTTP + 0.000215957 Flavin adenine dinucleotide oxidized + 0.00650293 Fe2+ + 0.00756142 Fe3+ + 0.254849 L-Glutamine + 0.254849 L-Glutamate + 0.59329 Glycine + 0.208303 GTP + 47.0666 H2O + 0.0917461 L-Histidine + 0.281354 L-Isoleucine + 0.189029 Potassium + 0.436303 L-Leucine + 0.332324 L-Lysine + 0.148832 L-Methionine + 0.00840103 Magnesium + 0.000215957 5,10-Methylenetetrahydrofolate + 0.000669178 Mn2+ + 9.68419e-05 Menaquinol 8 + 0.00177318 Nicotinamide adenine dinucleotide + 0.000432883 Nicotinamide adenine dinucleotide phosphate + 0.179414 L-Phenylalanine + 0.214074 L-Proline + 0.000215957 Pyridoxal 5'-phosphate + 0.000215957 Riboflavin + 0.208977 L-Serine + 0.004201 Sulfate + 0.000215957 5,6,7,8-Tetrahydrofolate + 0.000215957 Thiamine diphosphate + 0.245675 L-Threonine + 0.0550478 L-Tryptophan + 0.133541 L-Tyrosine + 0.0968419 Undecaprenyl-diphospho-N-acetylmuramoyl-(N-acetylglucosamine)-L-ala-D-glu-meso-2,6-diaminopimeloyl-D-ala-D-ala + 0.139553 UTP + 0.409798 L-Valine + 0.000330231 Zinc => 52.2462 ADP + 52.2462 H+ + 52.242 Phosphate + 0.749462 Diphosphate